Organism: Rattus norvegicus (translated from human by orthology)

Regulation collected from pathway and interaction resources:
1. Foxp3 regulates transcription of [this gene product] [HTRIdb; PMID 20554955]

Target: A6KQ05
Identifier: A6KQ05